A KEGG organism pathway
Organism: Candidatus Annandia pinicola (Prokaryotes > Bacteria > Enterobacteria > Annandia)
Derived from the reference map by orthology, which does not show that the pathway is active here.
Only part of this genome's gene assignments is listed here.

Reactions:
  D-Glucose => D-Glucose 6-phosphate. ATP + D-Glucose <=> ADP + D-Glucose 6-phosphate (R00299, EC 2.7.1.2). Catalysed by glucokinase: glk (GFK87_00062).

This pathway is Streptomycin biosynthesis - Candidatus Annandia pinicola.
KEGG pathway apin00521
Class: Metabolism > Biosynthesis of other secondary metabolites

Streptomycin is an aminocyclitol-aminoglycoside antibiotic produced by Streptomyces griseus. Streptomycin consists of aminocyclitol (streptidine), 6-deoxyhexose (streptose), and N-methyl-L-glucosamine moieties, which are formed by independent biosynthetic pathways. All of the moieties are derived from D-glucose. The streptidine moiety is synthesized via myo-inositol, which is then oxidized at C-1 and transaminated to give scyllo-inosamine. After phosphorylation, the compound is transamidinated by arginine. The same procedure is repeated at the C-3 position. The streptose moiety is made from D-glucose via a dTDP-glucose pathway. The exact biosynthetic route for the N-methyl-L-glucosamine moiety is unknown, though the biosynthetic gene cluster have been proposed.
